# ABC transporters - Callorhinchus milii (elephant shark)
KEGG pathway cmk02010
Organism: Callorhinchus milii (elephant shark) (Eukaryotes > Animals > other Vertebrates > Cartilaginous fishes)
Projected from a reference pathway through KEGG orthologs, so not all of it need apply to this organism.
Class: Environmental Information Processing > Membrane transport

Genes
- cftr (103179362): cystic fibrosis transmembrane conductance regulator isoform X1 [K05031; EC 5.6.1.6]
- abcc8 (103174891): ATP-binding cassette subfamily C (CFTR/MRP) member 8 [K05032]
- 103174567: ATP-binding cassette sub-family C member 9 [K05033]
- abcc9 (103181067): ATP-binding cassette sub-family C member 9 [K05033]
- abca2 (103183108): ATP-binding cassette, subfamily A (ABC1), member 2 [K05642]
- abca3b (103178851): ATP-binding cassette, subfamily A (ABC1), member 3 [K05643]
- abca4b (103174647): ATP-binding cassette, subfamily A (ABC1), member 4 [K05644]
- abca5 (103175501): ATP-binding cassette, subfamily A (ABC1), member 5 [K05648]
- 103173390: antigen peptide transporter 1 [K05653; EC 7.4.2.14]
- abcb8 (103191341): ATP-binding cassette, subfamily B (MDR/TAP), member 8 [K05655]
- abcb10 (103179267): ATP-binding cassette, subfamily B (MDR/TAP), member 10 [K05657]
- abcb4 (103181561): ATP-binding cassette, sub-family B (MDR/TAP), member 4 [K05658; EC 7.6.2.2]
- 103185032: ATP-binding cassette, subfamily B (MDR/TAP), member 5 [K05660]
- abcb6a (103189806): ATP-binding cassette, subfamily B (MDR/TAP), member 6 [K05661]
- abcb7 (103178825): ATP-binding cassette, subfamily B (MDR/TAP), member 7 [K05662]
- abcb11a (103176386): bile salt export pump isoform X1 [K05664]
- abcc1 (103178792): multidrug resistance-associated protein 1 isoform X1 [K05665; EC 7.6.2.3]
- abcc2 (103186569): ATP-binding cassette, subfamily C (CFTR/MRP), member 2 [K05666]
- abcc3 (103188976): ATP-binding cassette, subfamily C (CFTR/MRP), member 3 [K05667]
- wu:fb13g09 (103179272): ATP-binding cassette, subfamily C (CFTR/MRP), member 5 [K05668]
- abcc12 (103176068): ATP-binding cassette, subfamily C (CFTR/MRP), member 12 [K05672]
- abcc4 (103176909): ATP-binding cassette, subfamily C (CFTR/MRP), member 4 [K05673]
- abcc10 (103181617): ATP-binding cassette, subfamily C (CFTR/MRP), member 10 [K05674]
- 103188279: ATP-binding cassette sub-family D member 2 [K05676; EC 7.6.2.4]
- 103174644: ATP-binding cassette sub-family D member 3 isoform X1 [K05677; EC 7.6.2.4]
- abcd4 (103186799): LOW QUALITY PROTEIN: ATP-binding cassette sub-family D member 4 [K05678; EC 7.6.2.8]
- abcg1 (103185173): ATP-binding cassette, subfamily G (WHITE), member 1 [K05679]
- abcg4a (103188713): ATP-binding cassette, subfamily G (WHITE), member 4 [K05680]
- 103177674: broad substrate specificity ATP-binding cassette transporter ABCG2 isoform X1 [K05681]
- 103181128: broad substrate specificity ATP-binding cassette transporter ABCG2 [K05681]
- abcg2c (103181483): broad substrate specificity ATP-binding cassette transporter ABCG2c [K05681]
- abcg5 (103180801): ATP-binding cassette, subfamily G (WHITE), member 5 (sterolin 1) [K05683]
- abcg8 (103180802): ATP-binding cassette, subfamily G (WHITE), member 8 (sterolin 2) [K05684]
